Polypeptide chain elongation in Coniophora puteana RWD-64-598 SS2

Class: Protein biosynthesis. Proteins placed by automatic annotation (unreviewed entries).

Member. Genes: pks-nrps3 (CONPUDRAFT_80091, A0A5M3N2F3)
  ATP + H2O = ADP + phosphate + H(+) [RHEA:13065]
